Pathway: Chloroalkane and chloroalkene degradation - Xenorhabdus poinarii
KEGG pathway xpo00625
Organism: Xenorhabdus poinarii (Prokaryotes > Bacteria > Enterobacteria > Xenorhabdus)
Projected from a reference pathway through KEGG orthologs, so not all of it need apply to this organism.
Class: Metabolism > Xenobiotics biodegradation and metabolism

Reactions
- Chloroacetaldehyde => Chloroacetic acid. Chloroacetaldehyde + NAD+ + H2O <=> Chloroacetic acid + NADH + H+ (R05286, EC 1.2.1.3). Catalysed by aldehyde dehydrogenase (NAD+): aldA (XPG1_0638).
- trans-3-Chloro-2-propene-1-ol => trans-3-Chloroallyl aldehyde. trans-3-Chloro-2-propene-1-ol + NAD+ <=> trans-3-Chloroallyl aldehyde + NADH + H+ (R05233, EC 1.1.1.1). Catalysed by acetaldehyde dehydrogenase / alcohol dehydrogenase: adhE (XPG1_1648); alcohol dehydrogenase: yiaY (XPG1_2256).
- trans-3-Chloroallyl aldehyde => trans-3-Chloroacrylic acid. trans-3-Chloroallyl aldehyde + H2O <=> trans-3-Chloroacrylic acid + 2 H+ (R05237, EC 1.2.1.3). Catalysed by aldehyde dehydrogenase (NAD+): aldA.
- cis-3-Chloro-2-propene-1-ol => cis-3-Chloroallyl aldehyde. cis-3-Chloro-2-propene-1-ol + NAD+ <=> cis-3-Chloroallyl aldehyde + NADH + H+ (R05234, EC 1.1.1.1). Catalysed by acetaldehyde dehydrogenase / alcohol dehydrogenase: adhE; alcohol dehydrogenase: yiaY.
- cis-3-Chloroallyl aldehyde => cis-3-Chloroacrylic acid. cis-3-Chloroallyl aldehyde + H2O <=> cis-3-Chloroacrylic acid + 2 H+ (R05238, EC 1.2.1.3). Catalysed by aldehyde dehydrogenase (NAD+): aldA.
